NAD(+) biosynthesis in Schwartzia succinivorans DSM 10502

Class: Cofactor biosynthesis. Proteins placed by automatic annotation (unreviewed entries).

Sub-pathway: nicotinate D-ribonucleotide from nicotinate
Step 1 of 1: nicotinate phosphoribosyltransferase (EC 6.3.4.21). Genes: SAMN02745190_02037 (A0A1M4ZJS3)
  5-phospho-alpha-D-ribose 1-diphosphate + nicotinate + ATP + H2O = nicotinate beta-D-ribonucleotide + ADP + phosphate + diphosphate [RHEA:36163]

Sub-pathway: deamido-NAD(+) from nicotinate D-ribonucleotide
Step 1 of 1: nicotinate-nucleotide adenylyltransferase (EC 2.7.7.18). Genes: nadD (SAMN02745190_02144, A0A1M4ZWG1)
  nicotinate beta-D-ribonucleotide + ATP + H(+) = deamido-NAD(+) + diphosphate [RHEA:22860]

Sub-pathway: NAD(+) from deamido-NAD(+) (L-Gln route)
Step 1 of 1: NAD(+) synthase (glutamine-hydrolyzing) (EC 6.3.5.1). Genes: nadE (SAMN02745190_00936, A0A1M4V9T3)
  deamido-NAD(+) + L-glutamine + ATP + H2O = L-glutamate + AMP + diphosphate + NAD(+) + H(+) [RHEA:24384]
